Protein lipoylation via endogenous pathway in Achromobacter pulmonis

Class: Protein modification. Proteins placed by automatic annotation (unreviewed entries).

Sub-pathway: protein N(6)-(lipoyl)lysine from octanoyl-[acyl-carrier-protein]
Step 1 of 2: lipoyl(octanoyl) transferase (EC 2.3.1.181). Genes: lipB (C1I89_25205, A0A2N8KCI2), lipB (LMG26788_02823, A0A6S7D8Z2)
  octanoyl-[ACP] + L-lysyl-[protein] = N(6)-octanoyl-L-lysyl-[protein] + holo-[ACP] + H(+) [RHEA:17665]
Step 2 of 2: lipoyl synthase (EC 2.8.1.8). Genes: lipA (C1I89_25220, A0A2N8KCK0), lipA (LMG26788_02820, A0A6S7D8X5)
  [[Fe-S] cluster scaffold protein carrying a second [4Fe-4S](2+) cluster] + N(6)-octanoyl-L-lysyl-[protein] + 2 oxidized [2Fe-2S]-[ferredoxin] + 2 S-adenosyl-L-methionine + 4 H(+) = [[Fe-S] cluster scaffold protein] + N(6)-[(R)-dihydrolipoyl]-L-lysyl-[protein] + 4 Fe(3+) + 2 hydrogen sulfide + 2 5'-deoxyadenosine + 2 L-methionine + 2 reduced [2Fe-2S]-[ferredoxin] [RHEA:16585]
